16S rRNA modification in Herbinix luporum SD1D

Genome GCF_900070325.1 (Clostridia); 10 of 16 orthologous groups present.

- RsmA, 16S rRNA A1518 and A1519 N6-dimethyltransferase RsmA/KsgA/DIM1 (COG0030; EC 2.1.1.182): SD1D_RS07595 (WP_058258360.1, 262 aa), SD1D_RS11825 (WP_058259101.1, 288 aa)
  adenosine(1518)/adenosine(1519) in 16S rRNA + 4 S-adenosyl-L-methionine = N(6)-dimethyladenosine(1518)/N(6)-dimethyladenosine(1519) in 16S rRNA + 4 S-adenosyl-L-homocysteine + 4 H(+)
- RsmB, 16S rRNA C967 or C1407 C5-methylase, RsmB/RsmF family (COG0144; EC 2.1.1.176): SD1D_RS03990 (WP_242955249.1, 449 aa), SD1D_RS05175 (WP_058257942.1, 475 aa)
  cytidine(967) in 16S rRNA + S-adenosyl-L-methionine = 5-methylcytidine(967) in 16S rRNA + S-adenosyl-L-homocysteine + H(+)
- RsmD, 16S rRNA G966 N2-methylase RsmD (COG0742; EC 2.1.1.171): SD1D_RS08235 (WP_058258463.1, 184 aa)
  guanosine(966) in 16S rRNA + S-adenosyl-L-methionine = N(2)-methylguanosine(966) in 16S rRNA + S-adenosyl-L-homocysteine + H(+)
- RsmE, 16S rRNA U1498 N3-methylase RsmE (COG1385; EC 2.1.1.193): SD1D_RS05165 (WP_058257940.1, 246 aa)
  uridine(1498) in 16S rRNA + S-adenosyl-L-methionine = N(3)-methyluridine(1498) in 16S rRNA + S-adenosyl-L-homocysteine + H(+)
- RsmG, 16S rRNA G527 N7-methylase RsmG (COG0357; EC 2.1.1.170): SD1D_RS12030 (WP_058259138.1, 242 aa)
  guanosine(527) in 16S rRNA + S-adenosyl-L-methionine = N(7)-methylguanosine(527) in 16S rRNA + S-adenosyl-L-homocysteine
- RmsH, 16S rRNA C1402 N4-methylase RsmH (COG0275; EC 2.1.1.199): SD1D_RS04040 (WP_058257732.1, 311 aa)
  cytidine(1402) in 16S rRNA + S-adenosyl-L-methionine = N(4)-methylcytidine(1402) in 16S rRNA + S-adenosyl-L-homocysteine + H(+)
- RsmI, 16S rRNA C1402 (ribose-2'-O) methylase RsmI (COG0313; EC 2.1.1.198): SD1D_RS11865 (WP_058259108.1, 282 aa)
  cytidine(1402) in 16S rRNA + S-adenosyl-L-methionine = 2'-O-methylcytidine(1402) in 16S rRNA + S-adenosyl-L-homocysteine + H(+)
- RimM, 16S rRNA maturation factor RimM (COG0806): SD1D_RS05565 (WP_087758791.1, 168 aa)
- RsuA, 16S rRNA U516 or 23S rRNA U2605 pseudouridylate synthase RsuA (COG1187; EC 5.4.99.19): SD1D_RS05180 (WP_058257943.1, 245 aa), SD1D_RS08920 (WP_058258591.1, 239 aa)
  uridine(516) in 16S rRNA = pseudouridine(516) in 16S rRNA
- YbeY, 16S rRNA maturation RNase YbeY (COG0319): SD1D_RS05260 (WP_058257956.1, 165 aa)
Not found in this genome: RsmC (COG2813), IMP4 (COG2136), Nop10 (COG2260), Tsr3 (COG2042), GAR1 (COG3277), RlmE (COG0293)
